L-threonine degradation via oxydo-reductase pathway in Shimia haliotis

Class: Amino-acid degradation. Proteins placed by automatic annotation (unreviewed entries).

Sub-pathway: glycine from L-threonine
Step 2 of 2: glycine C-acetyltransferase (EC 2.3.1.29). Genes: kbl (SAMN04488036_103100, A0A1I4DHF9)
  glycine + acetyl-CoA = (2S)-2-amino-3-oxobutanoate + CoA [RHEA:20736]
